Organism: Terrilactibacillus tamarindi. Proteins placed by automatic annotation (unreviewed entries).

Sub-pathway: D-ribose 5-phosphate from beta-D-ribopyranose
Step 2 of 2: ribokinase (EC 2.7.1.15). Genes: rbsK (GMB86_12385, A0A6N8CUM7)
  D-ribose + ATP = D-ribose 5-phosphate + ADP + H(+) [RHEA:13697]

Pathway: D-ribose degradation (carbohydrate metabolism) in Terrilactibacillus tamarindi.
